XMP biosynthesis via salvage pathway in Paenibacillus xylanivorans

Class: Purine metabolism. Proteins placed by automatic annotation (unreviewed entries).

Sub-pathway: XMP from xanthine
Step 1 of 1: xanthine phosphoribosyltransferase (EC 2.4.2.22). Genes: xpt (AMS66_26630, A0A0M9BJN3), xpt (AMS66_04865, A0A0N0UIF5)
  XMP + diphosphate = xanthine + 5-phospho-alpha-D-ribose 1-diphosphate [RHEA:10800]
